MapMan bin: Amino acid metabolism > degradation > branched-chain amino acid > branched-chain alpha-keto acid dehydrogenase complex > lipoamide acyltransferase component E2
Species: Oryza sativa Kitaake
Database: MapMan bin assignment (PLAZA 5.0)
Identifier: 4.2.7.2.2
Parent bin: Amino acid metabolism > degradation > branched-chain amino acid > branched-chain alpha-keto acid dehydrogenase complex

Genes assigned to this bin (1):
- OsKitaake01g147100
